AMP biosynthesis via de novo pathway in Virgisporangium aliadipatigenens

Class: Purine metabolism. Proteins placed by automatic annotation (unreviewed entries).

Sub-pathway: AMP from IMP
Step 1 of 2: adenylosuccinate synthase (EC 6.3.4.4). Genes: purA_1 (Val02_23440, A0A8J3YKE9), purA_2 (Val02_84120, A0A8J3YU19)
  IMP + L-aspartate + GTP = N(6)-(1,2-dicarboxyethyl)-AMP + GDP + phosphate + 2 H(+) [RHEA:15753]
Step 2 of 2: adenylosuccinate lyase (EC 4.3.2.2). Genes: Val02_88880 (A0A8J4DXE0)
  N(6)-(1,2-dicarboxyethyl)-AMP = fumarate + AMP [RHEA:16853]
  (2S)-2-[5-amino-1-(5-phospho-beta-D-ribosyl)imidazole-4-carboxamido]succinate = 5-amino-1-(5-phospho-beta-D-ribosyl)imidazole-4-carboxamide + fumarate [RHEA:23920]
